Cofactor and Prosthetic Group Biosynthesis in Luteibacter rhizovicinus DSM 16549
Subsystem of EMBL GEMs Luteibacter rhizovicinus DSM 16549, a genome-scale metabolic model of Luteibacter rhizovicinus DSM 16549. It holds 129 reactions and 99 genes.
The model file names no subsystems; reactions are grouped by the subsystem or pathway that their identifiers have in BiGG, VMH, KEGG or MetaCyc, so a group may be only a fragment of its pathway.

1. 4-amino-4-deoxychorismate synthase, EC 2.6.1.85
   Chorismate + L-Glutamine => 4-amino-4-deoxychorismate + L-Glutamate  (cytosol)

2. 4-aminobenzoate synthase, EC 4.1.3.38
   4-amino-4-deoxychorismate => 4-Aminobenzoate + H+ + Pyruvate  (cytosol)
   Genes: WP_046968730.1 or WP_046968731.1

3. Dihydropteroate synthase, EC 2.5.1.15
   4-Aminobenzoate + 6-hydroxymethyl-dihydropterin pyrophosphate => Dihydropteroate + Diphosphate  (cytosol)
   Genes: WP_046969238.1

4. Dihydrofolate synthase, EC 6.3.2.17
   ATP + Dihydropteroate + L-Glutamate => ADP + 7,8-Dihydrofolate + H+ + Phosphate  (cytosol)
   Genes: WP_046967357.1

5. Dihydrofolate reductase, EC 1.5.1.3
   7,8-Dihydrofolate + H+ + Nicotinamide adenine dinucleotide phosphate - reduced <=> Nicotinamide adenine dinucleotide phosphate + 5,6,7,8-Tetrahydrofolate  (cytosol)
   Genes: WP_046967268.1

6. 1-deoxy-D-xylulose 5-phosphate synthase, EC 2.2.1.7
   Glyceraldehyde 3-phosphate + H+ + Pyruvate => CO2 + 1-deoxy-D-xylulose 5-phosphate  (cytosol)
   Genes: WP_046968992.1

7. 1-deoxy-D-xylulose reductoisomerase, EC 1.1.1.267
   1-deoxy-D-xylulose 5-phosphate + H+ + Nicotinamide adenine dinucleotide phosphate - reduced => 2-C-methyl-D-erythritol 4-phosphate + Nicotinamide adenine dinucleotide phosphate  (cytosol)
   Genes: WP_078023420.1

8. 2-C-methyl-D-erythritol 4-phosphate cytidylyltransferase, EC 2.7.7.60
   2-C-methyl-D-erythritol 4-phosphate + CTP + H+ => 4-(cytidine 5'-diphospho)-2-C-methyl-D-erythritol + Diphosphate  (cytosol)
   Genes: WP_046967319.1

9. 4-(cytidine 5'-diphospho)-2-C-methyl-D-erythritol kinase, EC 2.7.1.148
   4-(cytidine 5'-diphospho)-2-C-methyl-D-erythritol + ATP => 2-phospho-4-(cytidine 5'-diphospho)-2-C-methyl-D-erythritol + ADP + H+  (cytosol)

10. 2-C-methyl-D-erythritol 2,4-cyclodiphosphate synthase, EC 4.6.1.12
   2-phospho-4-(cytidine 5'-diphospho)-2-C-methyl-D-erythritol => 2-C-methyl-D-erythritol 2,4-cyclodiphosphate + CMP  (cytosol)
   Genes: WP_046967318.1

11. 2C-methyl-D-erythritol 2,4 cyclodiphosphate dehydratase
   2-C-methyl-D-erythritol 2,4-cyclodiphosphate + Nicotinamide adenine dinucleotide - reduced => 1-hydroxy-2-methyl-2-(E)-butenyl 4-diphosphate + H2O + Nicotinamide adenine dinucleotide  (cytosol)
   Genes: WP_046966657.1

12. 1-hydroxy-2-methyl-2-(E)-butenyl 4-diphosphate reductase (dmpp), EC 1.17.1.2
   H+ + 1-hydroxy-2-methyl-2-(E)-butenyl 4-diphosphate + Nicotinamide adenine dinucleotide - reduced => Dimethylallyl diphosphate + H2O + Nicotinamide adenine dinucleotide  (cytosol)
   Genes: WP_046966708.1 or WP_046969373.1

13. Dimethylallyltranstransferase, EC 2.5.1.1
   Dimethylallyl diphosphate + Isopentenyl diphosphate => Geranyl diphosphate + Diphosphate  (cytosol)
   Genes: WP_046966445.1

14. Geranyltranstransferase, EC 2.5.1.10
   Geranyl diphosphate + Isopentenyl diphosphate => Farnesyl diphosphate + Diphosphate  (cytosol)
   Genes: WP_046966445.1

15. Heme O synthase, EC 2.5.1.-
   Farnesyl diphosphate + H2O + Protoheme => Heme O + Diphosphate  (cytosol)
   Genes: WP_046967935.1

16. Octaprenyl pyrophosphate synthase, EC 2.5.1.90
   Farnesyl diphosphate + 5 Isopentenyl diphosphate => All-trans-Octaprenyl diphosphate + 5 Diphosphate  (cytosol)
   Genes: WP_046968848.1

17. 1,4-dihydroxy-2-naphthoate octaprenyltransferase
   1,4-Dihydroxy-2-naphthoate + All-trans-Octaprenyl diphosphate => 2-Demethylmenaquinone 8 + CO2 + H+ + Diphosphate  (cytosol)

18. S-adenosylmethione:2-demethylmenaquinone methyltransferase
   2-Demethylmenaquinone 8 + S-Adenosyl-L-methionine => S-Adenosyl-L-homocysteine + H+ + Menaquinone 8  (cytosol)
   Genes: WP_046966556.1 or WP_084822530.1

19. 1,4-dihydroxy-2-naphthoate octaprenyltransferase, EC 2.5.1.74
   1,4-Dihydroxy-2-naphthoate + H+ + All-trans-Octaprenyl diphosphate => 2-Demethylmenaquinol 8 + CO2 + Diphosphate  (cytosol)

20. S-adenosylmethione:2-demthylmenaquinole methyltransferase (menaquinone 8), EC 2.1.1.163
   2-Demethylmenaquinol 8 + S-Adenosyl-L-methionine => S-Adenosyl-L-homocysteine + H+ + Menaquinol 8  (cytosol)
   Genes: WP_046966556.1

21. Hydroxybenzoate octaprenyltransferase, EC 2.5.1.39
   4-Hydroxybenzoate + All-trans-Octaprenyl diphosphate => 3-Octaprenyl-4-hydroxybenzoate + Diphosphate  (cytosol)
   Genes: WP_078023109.1

22. Octaprenyl-hydroxybenzoate decarboxylase, EC 4.1.1.98
   3-Octaprenyl-4-hydroxybenzoate + H+ => 2-Octaprenylphenol + CO2  (cytosol)

23. 2-Octaprenylphenol hydroxylase
   2-Octaprenylphenol + 0.5 O2 => 2-Octaprenyl-6-hydroxyphenol  (cytosol)
   Genes: WP_046966493.1

24. Undecaprenyl diphosphate synthase, EC 2.5.1, 2.5.1.31, 2.5.1.
   Farnesyl diphosphate + 8 Isopentenyl diphosphate => 8 Diphosphate + Undecaprenyl diphosphate  (cytosol)
   Genes: WP_046968673.1

25. 1-hydroxy-2-methyl-2-(E)-butenyl 4-diphosphate reductase (ipdp), EC 1.17.1.2
   H+ + 1-hydroxy-2-methyl-2-(E)-butenyl 4-diphosphate + Nicotinamide adenine dinucleotide - reduced => H2O + Isopentenyl diphosphate + Nicotinamide adenine dinucleotide  (cytosol)
   Genes: WP_046966708.1 or WP_046969373.1

26. Pyridoxine 5'-phosphate synthase
   1-deoxy-D-xylulose 5-phosphate + Nicotinamide adenine dinucleotide + O-Phospho-4-hydroxy-L-threonine => CO2 + H+ + 2 H2O + Nicotinamide adenine dinucleotide - reduced + Pyridoxine 5'-phosphate + Phosphate  (cytosol)
   Genes: WP_046965930.1 and WP_046968854.1

27. Pyridoxine 5'-phosphate oxidase, EC 1.4.3.5
   O2 + Pyridoxine 5'-phosphate => Hydrogen peroxide + Pyridoxal 5'-phosphate  (cytosol)
   Genes: WP_046966367.1

28. D-alanine transaminase
   D-Alanine + Pyridoxal 5'-phosphate => Pyridoxamine 5'-phosphate + Pyruvate  (cytosol)
   Genes: WP_046968226.1 or WP_046969471.1 or (WP_046968226.1 and WP_046969471.1)

29. Hypothetical enyme, EC 3.1.3.74
   H2O + Pyridoxamine 5'-phosphate => Phosphate + Pyridoxamine  (cytosol)
   Genes: WP_046967845.1

30. Pyridoxamine 5'-phosphate oxidase, EC 1.4.3.5
   H2O + O2 + Pyridoxamine 5'-phosphate => Hydrogen peroxide + Ammonium + Pyridoxal 5'-phosphate  (cytosol)
   Genes: WP_046966367.1

31. Alanine transaminase
   L-Alanine + Pyridoxal 5'-phosphate => Pyridoxamine 5'-phosphate + Pyruvate  (cytosol)
   Genes: WP_046968226.1 or WP_046969471.1 or (WP_046968226.1 and WP_046969471.1)

32. Pyridoxal 5-phosphate phosphatase, EC 3.1.3.74
   H2O + Pyridoxal 5'-phosphate => Phosphate + Pyridoxal  (cytosol)
   Genes: WP_046967600.1 or WP_046967845.1

33. Pyridoxal kinase, EC 2.7.1.35
   ATP + Pyridoxal => ADP + H+ + Pyridoxal 5'-phosphate  (cytosol)

34. Pyridoxine 5-phosphate phosphatase, EC 3.1.3.74
   H2O + Pyridoxine 5'-phosphate => Phosphate + Pyridoxine  (cytosol)
   Genes: WP_046967600.1 or WP_046967845.1

35. Thiazole phosphate synthesis
   ATP + L-Cysteine + 1-deoxy-D-xylulose 5-phosphate + L-Tyrosine => 4-Methyl-5-(2-phosphoethyl)-thiazole + L-Alanine + AMP + CO2 + H+ + H2O + Diphosphate + 4-Hydroxy-benzyl alcohol  (cytosol)
   Genes: WP_046969464.1

36. Thiamine-phosphate diphosphorylase, EC 2.5.1.3
   2-Methyl-4-amino-5-hydroxymethylpyrimidine diphosphate + 4-Methyl-5-(2-phosphoethyl)-thiazole + H+ => Diphosphate + Thiamin monophosphate  (cytosol)
   Genes: WP_046967406.1

37. Thiamine-phosphate kinase, EC 2.7.4.16
   ATP + Thiamin monophosphate => ADP + Thiamine diphosphate  (cytosol)
   Genes: WP_046969464.1

38. Thiamin pyrophosphatase, EC 3.6.1.15
   H2O + Thiamine diphosphate => H+ + Phosphate + Thiamin monophosphate  (cytosol)
   Genes: WP_046966088.1

39. Gamma-glutamylcysteine synthetase, EC 6.3.2.2
   ATP + L-Cysteine + L-Glutamate => ADP + Gamma-L-Glutamyl-L-cysteine + H+ + Phosphate  (cytosol)

40. Glutathione synthetase, EC 6.3.2.3
   ATP + Gamma-L-Glutamyl-L-cysteine + Glycine => ADP + Reduced glutathione + H+ + Phosphate  (cytosol)
   Genes: WP_046968464.1

41. Formaldehyde glutathione ligase (spontaneous), EC 4.4.1.22
   Formaldehyde + Reduced glutathione <=> Hydroxymethylglutathione  (cytosol)
   Genes: none (spontaneous)

42. Formaldehyde dehydrogenase, EC 1.1.1, 1.1.1.284
   Hydroxymethylglutathione + Nicotinamide adenine dinucleotide <=> S-Formylglutathione + H+ + Nicotinamide adenine dinucleotide - reduced  (cytosol)
   Genes: WP_046966767.1

43. S-Formylglutathione hydralase, EC 3.1.2.12
   S-Formylglutathione + H2O => Formate + Reduced glutathione + H+  (cytosol)

44. Glutathione oxidoreductase, EC 1.8.1.7
   Oxidized glutathione + H+ + Nicotinamide adenine dinucleotide phosphate - reduced <=> 2 Reduced glutathione + Nicotinamide adenine dinucleotide phosphate  (cytosol)
   Genes: WP_046969639.1

45. Glutamyl-tRNA synthetase, EC 6.1.1.24
   ATP + L-Glutamate + TRNA (Glu) => AMP + L-Glutamyl-tRNA(Glu) + Diphosphate  (cytosol)
   Genes: WP_046969213.1

46. Glutamyl-tRNA reductase, EC 1.2.1.70
   L-Glutamyl-tRNA(Glu) + H+ + Nicotinamide adenine dinucleotide phosphate - reduced => L-Glutamate 1-semialdehyde + Nicotinamide adenine dinucleotide phosphate + TRNA (Glu)  (cytosol)

47. Glutamate-1-semialdehyde aminotransferase, EC 5.4.3.8
   L-Glutamate 1-semialdehyde <=> 5-Amino-4-oxopentanoate  (cytosol)
   Genes: WP_046969537.1

48. Porphobilinogen synthase, EC 4.2.1.24
   2 5-Amino-4-oxopentanoate => H+ + 2 H2O + Porphobilinogen  (cytosol)
   Genes: WP_046966545.1

49. Hydroxymethylbilane synthase, EC 4.3.1.8
   H2O + 4 Porphobilinogen => Hydroxymethylbilane + 4 Ammonium  (cytosol)
   Genes: WP_046968059.1

50. Uroporphyrinogen-III synthase, EC 4.2.1.75
   Hydroxymethylbilane => H2O + Uroporphyrinogen III  (cytosol)
   Genes: WP_046969174.1

51. Uroporphyrinogen decarboxylase (uroporphyrinogen III), EC 4.1.1.37
   4 H+ + Uroporphyrinogen III => 4 CO2 + Coproporphyrinogen III  (cytosol)
   Genes: WP_046966363.1

52. Coproporphyrinogen oxidase (O2 required), EC 1.3.3.3
   Coproporphyrinogen III + 2 H+ + O2 => 2 CO2 + 2 H2O + Protoporphyrinogen IX  (cytosol)
   Genes: WP_046966969.1

53. Protoporphyrinogen oxidase (aerobic), EC 1.3.3.4
   1.5 O2 + Protoporphyrinogen IX => 3 H2O + Protoporphyrin  (cytosol)
   Genes: WP_046968991.1

54. Ferrochelatase, EC 4.99.1.1
   Fe2+ + Protoporphyrin => 2 H+ + Protoheme  (cytosol)
   Genes: WP_046967937.1

55. Oxygen Independent coproporphyrinogen-III oxidase, EC 1.3.99.22
   2 S-Adenosyl-L-methionine + Coproporphyrinogen III => 2 CO2 + 2 5'-Deoxyadenosine + 2 L-Methionine + Protoporphyrinogen IX  (cytosol)
   Genes: WP_046967984.1

56. 5'-deoxyadenosine nuclosidase
   5'-Deoxyadenosine + H2O => 5'-deoxyribose + Adenine  (cytosol)

57. O-Phospho-4-hydroxy-L-threonine:2-oxoglutarate aminotransferase, EC 2.6.1.52
   L-Glutamate + 2-Oxo-3-hydroxy-4-phosphobutanoate <=> 2-Oxoglutarate + O-Phospho-4-hydroxy-L-threonine  (cytosol)
   Genes: WP_046966083.1

58. 4-Hydroxy-L-threonine synthase, EC 4.2.3.1
   H2O + O-Phospho-4-hydroxy-L-threonine => 4-Hydroxy-L-threonine + Phosphate  (cytosol)
   Genes: WP_046968300.1

59. 4-Hydroxy-L-threonine kinase, EC 2.7.1
   4-Hydroxy-L-threonine + ATP => ADP + H+ + O-Phospho-4-hydroxy-L-threonine  (cytosol)
   Genes: WP_046968347.1

60. 4-amino-2-methyl-5-phosphomethylpyrimidine synthetase
   5-amino-1-(5-phospho-D-ribosyl)imidazole + H2O => 4-Amino-2-methyl-5-phosphomethylpyrimidine + 2 Formate + 4 H+  (cytosol)
   Genes: WP_046969507.1

61. Phosphomethylpyrimidine kinase, EC 2.7.4.7
   4-Amino-2-methyl-5-phosphomethylpyrimidine + ATP => 2-Methyl-4-amino-5-hydroxymethylpyrimidine diphosphate + ADP  (cytosol)
   Genes: WP_046967406.1

62. 2-Methyl-4-amino-5-hydroxymethylpyrimidine diphosphatase
   2-Methyl-4-amino-5-hydroxymethylpyrimidine diphosphate + H2O => 4-Amino-2-methyl-5-phosphomethylpyrimidine + H+ + Phosphate  (cytosol)
   Genes: WP_046966088.1

63. 4-amino-2-methyl-5-phosphomethylpyrimidine synthetase
   5-amino-1-(5-phospho-D-ribosyl)imidazole + H2O + Nicotinamide adenine dinucleotide => 4-Amino-2-methyl-5-phosphomethylpyrimidine + 2 Formate + 3 H+ + Nicotinamide adenine dinucleotide - reduced  (cytosol)
   Genes: WP_046969507.1

64. Aspartate 1-decarboxylase, EC 4.1.1.15
   L-Aspartate + H+ => Beta-Alanine + CO2  (cytosol)
   Genes: WP_046967327.1

65. Pantothenate synthase, EC 6.3.2.1
   Beta-Alanine + ATP + (R)-Pantoate => AMP + H+ + (R)-Pantothenate + Diphosphate  (cytosol)
   Genes: WP_046967328.1

66. Pantothenate kinase, EC 2.7.1.33
   ATP + (R)-Pantothenate => D-4'-Phosphopantothenate + ADP + H+  (cytosol)

67. Phosphopantothenate-cysteine ligase, EC 6.3.2.5
   D-4'-Phosphopantothenate + CTP + L-Cysteine => N-((R)-4-Phosphopantothenoyl)-L-cysteine + CMP + H+ + Diphosphate  (cytosol)
   Genes: WP_046969428.1

68. Phosphopantothenoylcysteine decarboxylase, EC 4.1.1.36
   N-((R)-4-Phosphopantothenoyl)-L-cysteine + H+ => CO2 + Pantetheine 4'-phosphate  (cytosol)
   Genes: WP_046969428.1

69. Pantetheine-phosphate adenylyltransferase, EC 2.7.7.3
   ATP + H+ + Pantetheine 4'-phosphate => Dephospho-CoA + Diphosphate  (cytosol)
   Genes: WP_046968692.1

70. Dephospho-CoA kinase, EC 2.7.1.24
   ATP + Dephospho-CoA => ADP + Coenzyme A + H+  (cytosol)
   Genes: WP_046966388.1

71. L-aspartate oxidase, EC 1.5.99
   L-Aspartate + Fumarate => H+ + Iminoaspartate + Succinate  (cytosol)
   Genes: WP_071925046.1

72. Quinolinate synthase, EC 2.5.1.72
   Dihydroxyacetone phosphate + Iminoaspartate => 2 H2O + Phosphate + Quinolinate  (cytosol)
   Genes: WP_078023377.1

73. Nicotinate-nucleotide diphosphorylase (carboxylating), EC 2.4.2.19
   2 H+ + 5-Phospho-alpha-D-ribose 1-diphosphate + Quinolinate => CO2 + Nicotinate D-ribonucleotide + Diphosphate  (cytosol)
   Genes: WP_046966419.1

74. L-aspartate oxidase, EC 1.4.3.16
   L-Aspartate + O2 => H+ + Hydrogen peroxide + Iminoaspartate  (cytosol)
   Genes: WP_071925046.1

75. Biotin synthase (ala-L producing)
   L-Cysteine + Dethiobiotin => L-Alanine + Biotin + 2 H+  (cytosol)
   Genes: WP_046968286.1

76. Biotin synthase, EC 2.8.1.6
   Dethiobiotin + 2 Sulfur <=> Biotin + Hydrogen sulfide  (cytosol)

77. Biotin synthase, EC 2.8.1.6
   S-Adenosyl-L-methionine + Dethiobiotin + Sulfur => Biotin + 5'-Deoxyadenosine + H+ + L-Methionine  (cytosol)
   Genes: WP_046968286.1

78. 3,4-Dihydroxy-2-butanone-4-phosphate synthase, EC 4.1.99.12
   D-Ribulose 5-phosphate => 3,4-dihydroxy-2-butanone 4-phosphate + Formate + H+  (cytosol)
   Genes: WP_046969468.1

79. Riboflavin synthase, EC 2.5.1.78
   4-(1-D-Ribitylamino)-5-aminouracil + 3,4-dihydroxy-2-butanone 4-phosphate => 6,7-Dimethyl-8-(1-D-ribityl)lumazine + 2 H2O + Phosphate  (cytosol)
   Genes: WP_046969466.1

80. Riboflavin synthase, EC 2.5.1.9
   2 6,7-Dimethyl-8-(1-D-ribityl)lumazine => 4-(1-D-Ribitylamino)-5-aminouracil + Riboflavin  (cytosol)
   Genes: WP_046969469.1

81. Riboflavin kinase, EC 2.7.1.26
   ATP + Riboflavin => ADP + FMN + H+  (cytosol)
   Genes: WP_046969370.1

82. FMN adenylyltransferase, EC 2.7.7.2
   ATP + FMN + H+ => Flavin adenine dinucleotide oxidized + Diphosphate  (cytosol)
   Genes: WP_046969370.1

83. FMN reductase, EC 1.5.1.42
   FMN + H+ + Nicotinamide adenine dinucleotide - reduced => Reduced FMN + Nicotinamide adenine dinucleotide  (cytosol)
   Genes: WP_046965835.1

84. 1-Deoxy-D-xylulose kinase, EC 2.7.1
   ATP + 1-deoxy-D-xylulose => ADP + 1-deoxy-D-xylulose 5-phosphate + H+  (cytosol)
   Genes: WP_046967069.1

85. Erythrose 4-phosphate dehydrogenase, EC 1.2.1.72
   D-Erythrose 4-phosphate + H2O + Nicotinamide adenine dinucleotide <=> 4-Phospho-D-erythronate + 2 H+ + Nicotinamide adenine dinucleotide - reduced  (cytosol)
   Genes: WP_046968560.1

86. Erythronate 4-phosphate (4per) dehydrogenase, EC 1.1.1.290
   4-Phospho-D-erythronate + Nicotinamide adenine dinucleotide <=> H+ + Nicotinamide adenine dinucleotide - reduced + 2-Oxo-3-hydroxy-4-phosphobutanoate  (cytosol)

87. GDP diphosphokinase, EC 2.7.6.5
   ATP + GDP => AMP + H+ + Guanosine 3',5'-bis(diphosphate)  (cytosol)
   Genes: WP_046968047.1 or WP_046968479.1

88. Guanosine-3',5'-bis(diphosphate) 3'-diphosphatase, EC 3.1.7.2
   H2O + Guanosine 3',5'-bis(diphosphate) => GDP + Diphosphate  (cytosol)
   Genes: WP_046968047.1

89. Glutathione hydralase (periplasmic), EC 3.4.19, 3.4.19.13
   Reduced glutathione + H2O => Cys-Gly + L-Glutamate  (periplasm)
   Genes: WP_046968694.1

90. GTP cyclohydrolase I, EC 3.5.4.16
   GTP + H2O => 2-Amino-4-hydroxy-6-(erythro-1,2,3-trihydroxypropyl)dihydropteridine triphosphate + Formate + H+  (cytosol)
   Genes: WP_046967967.1

91. Dihydroneopterin triphosphate pyrophosphatase, EC 3.6.1.67
   2-Amino-4-hydroxy-6-(erythro-1,2,3-trihydroxypropyl)dihydropteridine triphosphate + H2O => Dihydroneopterin monophosphate + H+ + Diphosphate  (cytosol)
   Genes: WP_046966947.1 or WP_046966981.1 or WP_046967108.1 or WP_046967269.1

92. Dihydroneopterin monophosphate dephosphorylase, EC 3.6.1.-
   Dihydroneopterin monophosphate + H2O => Dihydroneopterin + Phosphate  (cytosol)
   Genes: WP_046966947.1 or WP_046966981.1 or WP_046967108.1

93. Dihydroneopterin aldolase reversible, EC 4.1.2.25
   Dihydroneopterin <=> 6-hydroxymethyl dihydropterin + Glycolaldehyde  (cytosol)
   Genes: WP_046968181.1

94. 6-hydroxymethyl-dihydropterin pyrophosphokinase, EC 2.7.6.3
   6-hydroxymethyl dihydropterin + ATP => 6-hydroxymethyl-dihydropterin pyrophosphate + AMP + H+  (cytosol)
   Genes: WP_046967405.1

95. GTP cyclohydrolase II (25drapp), EC 3.5.4.25
   GTP + 3 H2O => 2,5-Diamino-6-(ribosylamino)-4-(3H)-pyrimidinone 5'-phosphate + Formate + 2 H+ + Diphosphate  (cytosol)

96. Diaminohydroxyphosphoribosylaminopryrimidine deaminase (25drapp), EC 3.5.4.26
   2,5-Diamino-6-(ribosylamino)-4-(3H)-pyrimidinone 5'-phosphate + H+ + H2O => 5-Amino-6-(5'-phosphoribosylamino)uracil + Ammonium  (cytosol)
   Genes: WP_046969493.1

97. 5-amino-6-(5-phosphoribosylamino)uracil reductase, EC 1.1.1.193
   5-Amino-6-(5'-phosphoribosylamino)uracil + H+ + Nicotinamide adenine dinucleotide phosphate - reduced => 5-Amino-6-(5'-phosphoribitylamino)uracil + Nicotinamide adenine dinucleotide phosphate  (cytosol)
   Genes: WP_046969493.1

98. Pyrimidine phosphatase, EC 3.1.3.-
   5-Amino-6-(5'-phosphoribitylamino)uracil + H2O => 4-(1-D-Ribitylamino)-5-aminouracil + Phosphate  (cytosol)

99. GTP diphosphokinase, EC 2.7.6.5
   ATP + GTP => AMP + Guanosine 3'-diphosphate 5'-triphosphate + H+  (cytosol)
   Genes: WP_046968479.1

100. Guanosine 3'-diphosphate 5'-triphosphate 3'-diphosphatase, EC 3.1.7.2
   Guanosine 3'-diphosphate 5'-triphosphate + H2O => GTP + Diphosphate  (cytosol)
   Genes: WP_046968047.1

101. Guanosine-5'-triphosphate,3'-diphosphate diphosphatase, EC 3.6.1.40
   Guanosine 3'-diphosphate 5'-triphosphate + H2O => H+ + Phosphate + Guanosine 3',5'-bis(diphosphate)  (cytosol)
   Genes: WP_046967350.1

102. Hydroxymethylpyrimidine kinase (ATP), EC 2.7.1.49
   4-Amino-5-hydroxymethyl-2-methylpyrimidine + ATP => 4-Amino-2-methyl-5-phosphomethylpyrimidine + ADP + H+  (cytosol)
   Genes: WP_046967406.1

103. Isochorismate synthase, EC 5.4.4.2
   Chorismate <=> Isochorismate  (cytosol)

104. Isochorismatase, EC 3.3.2.1
   H2O + Isochorismate => 2,3-Dihydro-2,3-dihydroxybenzoate + Pyruvate  (cytosol)
   Genes: WP_046967142.1

105. 2,3-dihydro-2,3-dihydroxybenzoate dehydrogenase, EC 1.3.1.28
   2,3-Dihydro-2,3-dihydroxybenzoate + Nicotinamide adenine dinucleotide <=> 2,3-Dihydroxybenzoate + H+ + Nicotinamide adenine dinucleotide - reduced  (cytosol)
   Genes: WP_052767343.1

106. 2,3-dihydroxybenzoate adenylate synthase, EC 2.7.7.58
   2,3-Dihydroxybenzoate + ATP + H+ => (2,3-Dihydroxybenzoyl)adenylate + Diphosphate  (cytosol)

107. Enterochelin synthase
   3 (2,3-Dihydroxybenzoyl)adenylate + 3 L-seryl-AMP => 6 AMP + Enterochelin + 9 H+  (cytosol)
   Genes: WP_046969420.1 or WP_053057135.1

108. Lipoyl(octanoyl) transferase
   H+ + Octanoyl-ACP (n-C8:0ACP) => Acyl carrier protein + Octanoate (protein bound)  (cytosol)
   Genes: WP_046967884.1

109. Lipoate synthase
   [4Fe-4S] iron-sulfur cluster + 2 S-Adenosyl-L-methionine + H+ + Nicotinamide adenine dinucleotide + Octanoate (protein bound) => [2Fe-2S] iron-sulfur cluster + 2 5'-Deoxyadenosine + 2 Fe2+ + Lipoate (protein bound) + 2 L-Methionine + Nicotinamide adenine dinucleotide - reduced  (cytosol)
   Genes: WP_046967885.1

110. Biotin synthase
   [2Fe-2S] iron-sulfur cluster + S-Adenosyl-L-methionine + Dethiobiotin => [2Fe-1S] desulfurated iron-sulfur cluster + Biotin + 5'-Deoxyadenosine + H+ + L-Methionine  (cytosol)
   Genes: WP_046968286.1

111. SUF [2Fe-2S] regeneration
   [2Fe-1S] desulfurated iron-sulfur cluster + ATP + H2O + SufBCD scaffold complex + SufSE with bound sulfur => ADP + 5 H+ + Phosphate + SufBCD with bound [2Fe-2S] cluster + SufSE sulfur acceptor complex  (cytosol)

112. SUF [2Fe-2S] Synthesis II
   ATP + Flavin adenine dinucleotide reduced + 2 Fe2+ + H2O + SufBCD with bound [2Fe-2S] cluster + 2 SufSE with bound sulfur => ADP + Flavin adenine dinucleotide oxidized + 7 H+ + Phosphate + SufBCD with two bound [2Fe-2S] clusters + 2 SufSE sulfur acceptor complex  (cytosol)

113. SUF [4Fe-4S] Reduction
   Flavin adenine dinucleotide reduced + 2 H+ + SufBCD with two bound [2Fe-2S] clusters => Flavin adenine dinucleotide oxidized + SufBCD with bound [4Fe-4S] cluster  (cytosol)
   Genes: WP_046965987.1 and WP_046966009.1 and WP_046966010.1

114. SUF [4Fe-4S] Transfer
   4 H+ + SufBCD with bound [4Fe-4S] cluster => [4Fe-4S] iron-sulfur cluster + SufBCD scaffold complex  (cytosol)

115. SUF Cysteine desulfuration
   L-Cysteine + SufSE sulfur acceptor complex => L-Alanine + SufSE with bound sulfur  (cytosol)

116. 3-methyl-2-oxobutanoate hydroxymethyltransferase, EC 2.1.2.11
   3-Methyl-2-oxobutanoate + H2O + 5,10-Methylenetetrahydrofolate => 2-Dehydropantoate + 5,6,7,8-Tetrahydrofolate  (cytosol)
   Genes: WP_046967329.1

117. 2-dehydropantoate 2-reductase, EC 1.1.1.169
   2-Dehydropantoate + H+ + Nicotinamide adenine dinucleotide phosphate - reduced => Nicotinamide adenine dinucleotide phosphate + (R)-Pantoate  (cytosol)
   Genes: WP_046968795.1 or WP_071924911.1

118. NAD diphosphatase, EC 3.6.1.9
   H2O + Nicotinamide adenine dinucleotide => AMP + 2 H+ + NMN  (cytosol)
   Genes: WP_046966974.1 or WP_046969232.1

119. NMN nucleosidase, EC 3.2.2.14
   H2O + NMN => H+ + Nicotinamide + Alpha-D-Ribose 5-phosphate  (cytosol)

120. Nicotinamidase, EC 3.5.1.19
   H2O + Nicotinamide => Nicotinate + Ammonium  (cytosol)
   Genes: WP_046966870.1 or WP_046967142.1 or WP_046967757.1

121. Nicotinic acid mononucleotide pyrophosphorylase, EC 6.3.4.21
   ATP + H2O + Nicotinate + 5-Phospho-alpha-D-ribose 1-diphosphate => ADP + Nicotinate D-ribonucleotide + Phosphate + Diphosphate  (cytosol)
   Genes: WP_046966646.1

122. NAD kinase, EC 2.7.1.23
   ATP + Nicotinamide adenine dinucleotide => ADP + H+ + Nicotinamide adenine dinucleotide phosphate  (cytosol)
   Genes: WP_046966474.1

123. NAD synthase (nh3), EC 6.3.1.5
   ATP + Deamino-NAD+ + Ammonium => AMP + H+ + Nicotinamide adenine dinucleotide + Diphosphate  (cytosol)
   Genes: WP_046968814.1

124. Nmn hydrolysis, EC 3.1.3.5
   H2O + NMN => Phosphate + N Ribosylnicotinamide C11H15N2O5  (extracellular space)
   Genes: WP_046966948.1

125. Ribosylnicotinamide kinase, EC 2.7.1.22
   ATP + N Ribosylnicotinamide C11H15N2O5 => ADP + H+ + NMN  (cytosol)
   Genes: WP_052767181.1

126. (L-seryl)adenylate synthase
   ATP + H+ + L-Serine <=> Diphosphate + L-seryl-AMP  (cytosol)
   Genes: WP_078023035.1

127. O-succinylbenzoate-CoA synthase, EC 4.2.1.113
   2-Succinyl-6-hydroxy-2,4-cyclohexadiene-1-carboxylate => H2O + O-Succinylbenzoate  (cytosol)
   Genes: WP_046968817.1

128. O-succinylbenzoate-CoA ligase, EC 6.2.1.26
   ATP + Coenzyme A + O-Succinylbenzoate => AMP + Diphosphate + O-Succinylbenzoyl-CoA  (cytosol)

129. Naphthoate synthase, EC 4.1.3.36
   O-Succinylbenzoyl-CoA => Coenzyme A + 1,4-Dihydroxy-2-naphthoate  (cytosol)
   Genes: WP_046965723.1

Genes: WP_046966088.1, WP_046968347.1, WP_046968300.1, WP_046968730.1, WP_046968731.1, WP_046968226.1, WP_046969471.1, WP_046966556.1, WP_084822530.1, WP_046969507.1, WP_046969493.1, WP_046967327.1, WP_071925046.1, WP_046968286.1, WP_046966969.1, WP_046967984.1, WP_046969468.1, WP_052767343.1, WP_046967268.1, WP_046967357.1, WP_046968181.1, WP_046969238.1, WP_046966445.1, WP_046966708.1, WP_046969373.1, WP_046966947.1, WP_046966981.1, WP_046967108.1, WP_046967269.1, WP_046966388.1, WP_046968795.1, WP_071924911.1, WP_078023420.1, WP_046968992.1, WP_046967069.1, WP_046968560.1, WP_046969420.1, WP_053057135.1, WP_046966767.1, WP_046967937.1, WP_046969370.1, WP_046965835.1, WP_046969537.1, WP_046968047.1, WP_046968479.1, WP_046969213.1, WP_046969639.1, WP_046968694.1, WP_046968464.1, WP_046967967.1, WP_046967350.1, WP_078023109.1, WP_046967935.1, WP_046968059.1, WP_046967406.1, WP_046967405.1, WP_046967845.1, WP_046967142.1, WP_046967884.1, WP_046967885.1, WP_046966657.1, WP_046967318.1, WP_046967319.1, WP_046967329.1, WP_046966974.1, WP_046969232.1, WP_046966474.1, WP_046968814.1, WP_046966646.1, WP_046966948.1, WP_046966870.1, WP_046967757.1, WP_046966419.1, WP_046965723.1, WP_046968848.1, WP_046966083.1, WP_046966493.1, WP_046967328.1, WP_046966367.1, WP_046965930.1, WP_046968854.1, WP_046967600.1, WP_046966545.1, WP_046969428.1, WP_046968991.1, WP_046968692.1, WP_078023377.1, WP_046969466.1, WP_046969469.1, WP_052767181.1, WP_046965987.1, WP_046966009.1, WP_046966010.1, WP_078023035.1, WP_046968817.1, WP_046969464.1, WP_046968673.1, WP_046969174.1, WP_046966363.1